Organism: Desulfomarina profundi. Proteins placed by automatic annotation (unreviewed entries).

Sub-pathway: sulfite from sulfate
Step 2 of 3: adenylyl-sulfate kinase (EC 2.7.1.25). Genes: sopT (DGMP_01330, A0A8D5FFA7)
  adenosine 5'-phosphosulfate + ATP = 3'-phosphoadenylyl sulfate + ADP + H(+) [RHEA:24152]

Pathway: hydrogen sulfide biosynthesis (sulfur metabolism) in Desulfomarina profundi.
